One subsystem of EMBL GEMs Tenuibacillus multivorans CGMCC 1 3442, a genome-scale metabolic model of Tenuibacillus multivorans CGMCC 1 3442: 3 reactions and 4 genes.
The model file names no subsystems; reactions are grouped by the subsystem or pathway that their identifiers have in BiGG, VMH, KEGG or MetaCyc, so a group may be only a fragment of its pathway.

1. Fatty acid  CoA ligase  hexadecanoate, EC 6.2.1.3
   ATP + CoA + Hexadecanoate (n-C16:0) => AMP + Palmitoyl-CoA (n-C16:0CoA) + Diphosphate  (cytosol)
   Genes: WP_093856265.1 or WP_093856388.1 or WP_093856980.1 or WP_093857974.1

2. Fatty acid  CoA ligase  hexadecenoate
   ATP + CoA + Hexadecenoate (n-C16:1) => AMP + Hexadecenoyl-CoA (n-C16:1CoA) + Diphosphate  (cytosol)
   Genes: WP_093856265.1 or WP_093856388.1 or WP_093856980.1

3. Fatty acid  CoA ligase  octadecenoate
   ATP + CoA + Octadecenoate (n-C18:1) => AMP + Octadecenoyl-CoA (n-C18:1CoA) + Diphosphate  (cytosol)
   Genes: WP_093856265.1 or WP_093856388.1 or WP_093856980.1

Genes: WP_093856265.1, WP_093856388.1, WP_093856980.1, WP_093857974.1

Subsystem: Fatty acid activation